Ubiquinone biosynthesis in Sinocyclocheilus rhinocerous

Class: Cofactor biosynthesis. Proteins placed by automatic annotation (unreviewed entries).

Member: 2-methoxy-6-polyprenyl-1,4-benzoquinol methylase (EC 2.1.1.201). Genes: LOC107707851 (A0A673H8W0)
  a 2-methoxy-6-(all-trans-polyprenyl)benzene-1,4-diol + S-adenosyl-L-methionine = a 5-methoxy-2-methyl-3-(all-trans-polyprenyl)benzene-1,4-diol + S-adenosyl-L-homocysteine + H(+) [RHEA:28286]
Member: 3-demethylubiquinol 3-O-methyltransferase (EC 2.1.1.64); polyprenyldihydroxybenzoate methyltransferase (EC 2.1.1.114). Genes: coq3 (A0A673KPX3), LOC107711746 (A0A673LZQ0)
  a 3-demethylubiquinol + S-adenosyl-L-methionine = a ubiquinol + S-adenosyl-L-homocysteine + H(+) [RHEA:44380]
  a 3-demethylubiquinone + S-adenosyl-L-methionine = a ubiquinone + S-adenosyl-L-homocysteine [RHEA:81215]
  a 3,4-dihydroxy-5-(all-trans-polyprenyl)benzoate + S-adenosyl-L-methionine = a 4-hydroxy-3-methoxy-5-(all-trans-polyprenyl)benzoate + S-adenosyl-L-homocysteine + H(+) [RHEA:44452]
Member: 4-hydroxybenzoate polyprenyltransferase (EC 2.5.1.39). Genes: coq2 (A0A673LYG8)
  an all-trans-polyprenyl diphosphate + 4-hydroxybenzoate = a 4-hydroxy-3-(all-trans-polyprenyl)benzoate + diphosphate [RHEA:44504]
  all-trans-decaprenyl diphosphate + 4-hydroxybenzoate = 4-hydroxy-3-(all-trans-decaprenyl)benzoate + diphosphate [RHEA:44564]
  all-trans-nonaprenyl diphosphate + 4-hydroxybenzoate = 4-hydroxy-3-(all-trans-nonaprenyl)benzoate + diphosphate [RHEA:17709]
Member: 4-hydroxybenzoate polyprenyltransferase (EC 2.5.1.39). Genes: ubiad1 (A0A673GCT9), LOC107718257 (A0A673KFS4)
  all-trans-decaprenyl diphosphate + 4-hydroxybenzoate = 4-hydroxy-3-(all-trans-decaprenyl)benzoate + diphosphate [RHEA:44564]
  menadiol + (2E,6E,10E)-geranylgeranyl diphosphate = menaquinol-4 + diphosphate [RHEA:74083]
Member: 3-demethoxyubiquinol 3-hydroxylase (EC 1.14.99.60). Genes: LOC107705527 (A0A673G5X8), COQ7 (A0A673GJ88), coq7 (A0A673MY48)
  a 5-methoxy-2-methyl-3-(all-trans-polyprenyl)benzene-1,4-diol + AH2 + O2 = a 3-demethylubiquinol + A + H2O [RHEA:50908]
Member: 4-hydroxy-3-methoxy-5-polyprenylbenzoate decarboxylase (EC 4.1.1.130). Genes: COQ4 (A0A673GIL0), coq4 (A0A673KN95)
  a 4-hydroxy-3-methoxy-5-(all-trans-polyprenyl)benzoate + H(+) = a 2-methoxy-6-(all-trans-polyprenyl)phenol + CO2 [RHEA:81179]
Member: 2-methoxy-6-polyprenylphenol 4-hydroxylase (EC 1.14.15.46); 4-hydroxy-3-polyprenylbenzoate 5-hydroxylase (EC 1.14.15.45). Genes: LOC107739237 (A0A673JJ30), LOC107732250 (A0A673K731)
  a 2-methoxy-6-(all-trans-polyprenyl)phenol + 2 reduced [2Fe-2S]-[ferredoxin] + O2 + 2 H(+) = a 2-methoxy-6-(all-trans-polyprenyl)benzene-1,4-diol + 2 oxidized [2Fe-2S]-[ferredoxin] + H2O [RHEA:81183]
  a 4-hydroxy-3-(all-trans-polyprenyl)benzoate + 2 reduced [2Fe-2S]-[ferredoxin] + O2 + 2 H(+) = a 3,4-dihydroxy-5-(all-trans-polyprenyl)benzoate + 2 oxidized [2Fe-2S]-[ferredoxin] + H2O [RHEA:81195]
Member: 4-hydroxy-3-polyprenylbenzoate 5-hydroxylase (EC 1.14.15.45); 2-methoxy-6-polyprenylphenol 4-hydroxylase (EC 1.14.15.46). Genes: LOC107739237 (A0A673JL93), LOC107732250 (A0A673KGB9)
  a 4-hydroxy-3-(all-trans-polyprenyl)benzoate + 2 reduced [2Fe-2S]-[ferredoxin] + O2 + 2 H(+) = a 3,4-dihydroxy-5-(all-trans-polyprenyl)benzoate + 2 oxidized [2Fe-2S]-[ferredoxin] + H2O [RHEA:81195]
  a 2-methoxy-6-(all-trans-polyprenyl)phenol + 2 reduced [2Fe-2S]-[ferredoxin] + O2 + 2 H(+) = a 2-methoxy-6-(all-trans-polyprenyl)benzene-1,4-diol + 2 oxidized [2Fe-2S]-[ferredoxin] + H2O [RHEA:81183]
Other members. Genes: LOC107735057 (A0A673GAL3), coq9 (A0A673IS84), LOC107716623 (A0A673LU46), coq8aa (A0A673MFP3)
